EMBL GEMs Methylotenera versatilis 301: Transport, Outer Membrane
Organism: Methylotenera versatilis 301
24 reactions and 8 genes.
The model file names no subsystems; reactions are grouped by the subsystem or pathway that their identifiers have in BiGG, VMH, KEGG or MetaCyc, so a group may be only a fragment of its pathway.

1. 1,4-alpha-D-glucan transport via diffusion (extracellular to periplasm) irreversible (14GLUCANtexi), EC 2.4.1.161
   1,4-alpha-D-glucan [extracellular space] → 1,4-alpha-D-glucan [periplasm]
   Genes: WP_013147824.1

2. Arsenate transporter (extracellular to periplasm) (ASO4tex)
   Arsenate [extracellular space] ⇌ Arsenate [periplasm]
   Genes: WP_013147530.1

3. Butanol transport via diffusion (extracellular to periplasm) (BTOHtex)
   Butanol [extracellular space] ⇌ Butanol [periplasm]
   Genes: WP_013147530.1

4. CHOLS LPAREN ex RPAREN (CHOLS_ex)
   Choline sulfate [extracellular space] ⇌ Choline sulfate [periplasm]
   Genes: WP_013148615.1

5. Cromate transport via diffusion (extracellular to periplasm) (CRO4tex)
   Chromate [extracellular space] ⇌ Chromate [periplasm]
   Genes: WP_013147530.1

6. Fatty acid (dodecanoate) transport via facilitated irreversible diffusion (extracellular to periplasm) (DDCAtexi)
   Dodecanoate (n-C12:0) [extracellular space] → Dodecanoate (n-C12:0) [periplasm]
   Genes: WP_013149141.1

7. Fe-enterobactin transport via ton system (extracellular) (FEENTERtonex)
   Fe-enterobactin [extracellular space] + H+ [periplasm] → H+ [cytosol] + Fe-enterobactin [periplasm]

8. Guanine transport via diffusion (extracellular to periplasm) (GUAtex)
   Guanine [extracellular space] ⇌ Guanine [periplasm]
   Genes: WP_013147530.1

9. Hexadecanoate transport via facilitated irreversible diffusion (extracellular to periplasm) (HDCAtexi)
   Hexadecanoate (n-C16:0) [extracellular space] → Hexadecanoate (n-C16:0) [periplasm]
   Genes: WP_013149141.1

10. Hexadecenoate transport via facilitated irreversible diffusion (extracellular to periplasm) (HDCEAtexi)
   Hexadecenoate (n-C16:1) [extracellular space] → Hexadecenoate (n-C16:1) [periplasm]
   Genes: WP_013149141.1

11. KDO(2)-lipid IV A transport via vector (periplasm to extracellular) (K2L4Atex)
   KDO(2)-lipid IV(A) [periplasm] → KDO(2)-lipid IV(A) [extracellular space]

12. MaltoseMaltotriose transport via diffusion (extracellular to periplasm) irreversible (MALTtexi)
   Maltose [extracellular space] → Maltose [periplasm]
   Genes: WP_013147824.1

13. Maltotriose transport via diffusion (extracellular to periplasm) irreversible (MALTTRtexi)
   Maltotriose [extracellular space] → Maltotriose [periplasm]
   Genes: WP_013147824.1

14. Octadecanoate transport via facilitated irreversible diffusion (extracellular to periplasm) (OCDCAtexi)
   Octadecanoate (n-C18:0) [extracellular space] → Octadecanoate (n-C18:0) [periplasm]
   Genes: WP_013149141.1

15. Octadecenoate (n-C18:1) transport via facilitated irreversible diffusion (extracellular to periplasm) (OCDCEAtexi)
   Octadecenoate (n-C18:1) [extracellular space] → Octadecenoate (n-C18:1) [periplasm]
   Genes: WP_013149141.1

16. Oxalate:Formate antiporter (extracellular to periplasm) (OXFOtex)
   Oxalate [extracellular space] ⇌ Oxalate [periplasm]
   Genes: WP_013147530.1

17. Salmochelin S4 Fe III transport via ton system extracellular (SALCHS4FEtonex)
   H+ [periplasm] + Salmochelin-S4-Fe-III [extracellular space] → H+ [cytosol] + Salmochelin-S4-Fe-III [periplasm]

18. Toluene  outer membrane porin transport (TOLtex)
   Toluene [extracellular space] ⇌ Toluene [periplasm]
   Genes: WP_013147530.1 or WP_013148727.1

19. Tetradecanoate transport via facilitated irreversible diffusion (extracellular to periplasm) (TTDCAtexi)
   Tetradecanoate (n-C14:0) [extracellular space] → Tetradecanoate (n-C14:0) [periplasm]
   Genes: WP_013149141.1

20. Tetradecenoate transport via facilitated irreversible diffusion (extracellular to periplasm) (TTDCEAtexi)
   Tetradecenoate (n-C14:1) [extracellular space] → Tetradecenoate (n-C14:1) [periplasm]
   Genes: WP_013149141.1

21. Novobiocin transport via diffusion (extracellular to periplasm) (NOVBCNtex)
   Novobiocin [extracellular space] ⇌ Novobiocin [periplasm]
   Genes: none (spontaneous)

22. Novobiocin transport via TolC system (NOVBCNtpp)
   H+ [periplasm] + Novobiocin [periplasm] → H+ [cytosol] + Novobiocin [extracellular space]
   Genes: WP_013147638.1 and WP_013147639.1 and WP_013149387.1

23. Rifampin transport via diffusion (extracellular to periplasm) (RFAMPtex)
   Rifampin [extracellular space] ⇌ Rifampin [periplasm]
   Genes: none (spontaneous)

24. Rifampin transport via TolC system (RFAMPtpp)
   H+ [periplasm] + Rifampin [periplasm] → H+ [cytosol] + Rifampin [extracellular space]
   Genes: WP_013147638.1 and WP_013147639.1 and WP_013149387.1

Genes: WP_013147824.1, WP_013147530.1, WP_013148615.1, WP_013149141.1, WP_013147638.1, WP_013147639.1, WP_013149387.1, WP_013148727.1